Protein translocation > mitochondrion > inner mitochondrion membrane TIM translocation system > component Tim44
Quercus lobata, MapMan bin assignment (PLAZA 5.0)

Identifier: 23.2.3.3
Parent bin: Protein translocation > mitochondrion > inner mitochondrion membrane TIM translocation system

Genes assigned to this bin (1):
- LOC115971870 (mitochondrial import inner membrane translocase subunit TIM44-2-like)
